Methylglyoxal degradation in Legionella busanensis

Class: Secondary metabolite metabolism. Proteins placed by automatic annotation (unreviewed entries).

Sub-pathway: (R)-lactate from methylglyoxal
Step 2 of 2: hydroxyacylglutathione hydrolase (EC 3.1.2.6). Genes: gloB (NCTC13316_01719, A0A378JMU3)
  an S-(2-hydroxyacyl)glutathione + H2O = a 2-hydroxy carboxylate + glutathione + H(+) [RHEA:21864]
